# AT4G13800
Organism: Arabidopsis thaliana

Ligands in cell-cell communication lists:
BXL2 (Probable beta-D-xylosidase 2): listed by PlantPhoneDB; from STRING